Pathway: Human T-cell leukemia virus 1 infection - Saimiri boliviensis boliviensis (Bolivian squirrel monkey)
KEGG pathway sbq05166
Organism: Saimiri boliviensis boliviensis (Bolivian squirrel monkey) (Eukaryotes > Animals > Mammals > Primates)
The steps and any description are KEGG's general ones. This genome's genes are matched to them by orthology.
Class: Human Diseases > Infectious disease: viral

Interactions and regulation (reference wiring, genes placed by orthology):
* MYC induces expression of CCND2.
* ITGAL/ITGB2 binds ICAM1.
* ICAM1 activates HRAS/KRAS/NRAS.
* HRAS/KRAS/NRAS activates MAP2K1/MAP2K2.
* MAP2K1/MAP2K2 activates MAPK3/MAPK1.
* ICAM1 binds ITGAL/ITGB2.
* CALR indirectly activates Calcium cation.
* Calcium cation activates PPP3CB group (PPP3CB, PPP3CA, PPP3CC, PPP3R2, PPP3R1).
* PPP3CB group activates NFATC2/NFATC3/NFATC4 by dephosphorylation.
* NFATC2/NFATC3/NFATC4 induces expression of IL2.
* CANX indirectly activates Calcium cation.
* IL2RB/IL2RG activates JAK1/JAK3.
* JAK1/JAK3 activates STAT5B/101049987 [STAT5A] by phosphorylation.
* STAT5B/101049987 [STAT5A] induces expression of IL2.
* B2M binds 101032412 [MHC1] group (101032412 [MHC1], 101033054 [MHC1], 101040568 [MHC1], 101040674 [MHC1], 101040877 [MHC1], 101041111 [MHC1], 101042893 [MHC1], 101043856 [MHC1], 101044935 [MHC1], 101046108 [MHC1], 101050220 [MHC1], 101050865 [MHC1], 104650390 [MHC1], 104650398 [MHC1]).
* FDPS indirectly activates HRAS/KRAS/NRAS.
* CDKN2B inhibits the complex of CDK4 + CCND1/CCND2/CCND3.
* The complex of CDK4 + CCND1/CCND2/CCND3 phosphorylates RB1.
* RB1 dissociates from E2F1/E2F2/E2F3.
* MAD1L1 activates the complex of BUB1B + MAD2L1 + BUB3.
* MAD2L1 inhibits CDC20.
* BUB1B inhibits JUN.
* JUN induces expression of MMP7.
* ANAPC1 group (ANAPC1, ANAPC2, CDC27, ANAPC4, ANAPC5, CDC16, ANAPC7, CDC23, ANAPC10, ANAPC13, ANAPC15, ANAPC16, 104651978 [APC11]) inhibits PTTG1/PTTG2/101036206 [PTTG] and CCNB2/101027967 [CCNB2] by ubiquitination.
* PTTG1/PTTG2/101036206 [PTTG] inhibits ESPL1.
* ATM/ATR activates CHEK1/CHEK2 by phosphorylation.
* CHEK1/CHEK2 activates TP53 by phosphorylation.
* TP53 induces expression of CDKN1A.
* CDKN1A inhibits the complex of CCNA1 group (CCNA1, CCNA2, CCNE2, CCNE1) + CDK2.
* The complex of CCNA1 group + CDK2 phosphorylates RB1.
* 101038444 [CDKN2A] inhibits the complex of CDK4 + CCND1/CCND2/CCND3.
* TNF activates TNFRSF1A.
* TNFRSF1A indirectly activates MAP3K1 and MAP3K3/101043439 [MAP3K3].
* MAP3K3/101043439 [MAP3K3] activates the complex of IKBKB + IKBKG + CHUK by phosphorylation.
* The complex of IKBKB + IKBKG + CHUK phosphorylates NFKBIA.
* NFKBIA dissociates from NFKB1/RELA.
* NFKB1/RELA induces expression of IL2, IL2RA, IL15, IL15RA, IL6, CSF2, LTA, BCL2L1 and XIAP.
* MAP3K1 activates MAP2K4 by phosphorylation.
* MAP2K4 activates MAPK9/MAPK8/MAPK10 by phosphorylation.
* MAPK9/MAPK8/MAPK10 activates JUN by phosphorylation.
* IL1R1/IL1R2 indirectly activates MAP3K3/101043439 [MAP3K3].
* 101031681 [TRBV] indirectly activates MAP3K3/101043439 [MAP3K3].
* PIK3R1 group (PIK3R1, PIK3R2, PIK3R3, PIK3CB, PIK3CA, PIK3CD) activates Phosphatidylinositol-3,4,5-trisphosphate.
* Phosphatidylinositol-3,4,5-trisphosphate activates AKT1/AKT2/AKT3.
* AKT1/AKT2/AKT3 indirectly activates JUN and the complex of IKBKB + IKBKG + CHUK.
* DLG1 activates PTEN.
* PTEN inhibits Phosphatidylinositol-3,4,5-trisphosphate.
* CD3D/CD3E/CD3G indirectly activates MAP3K3/101043439 [MAP3K3].
* LTBR indirectly activates MAP3K14.
* MAP3K14 activates CHUK by phosphorylation.
* CHUK activates RELB/NFKB2.
* RELB/NFKB2 induces expression of IL2, IL2RA, IL15, IL15RA, IL6, CSF2, LTA, BCL2L1 and XIAP.
* CD40 indirectly activates MAP3K14.
* TNFRSF13C indirectly activates MAP3K14.
* IKBKG activates CHUK.
* TGFB1/TGFB2/TGFB3 activates TGFBR1/TGFBR2.
* TGFBR1/TGFBR2 activates SMAD2/SMAD3 by phosphorylation.
* ADCY1 group (ADCY1, ADCY2, ADCY3, ADCY4, ADCY5, ADCY6, ADCY7, ADCY8, ADCY9) activates 3',5'-Cyclic AMP.
* 3',5'-Cyclic AMP activates PRKACA group (PRKACA, PRKACG, PRKACB, 101034152 [PKA]).
* PRKACA group activates CREB1 group (CREB1, CREB3L3, CREB3L4, CREB3L2, CREB3L1, CREB3, ATF2, ATF4, CREB5, ATF6B) by phosphorylation.
* CREB1 group induces expression of CCND1.
* NFYB induces expression of 101034208 [MHC2] group (101034208 [MHC2], 101034517 [MHC2], 101038711 [MHC2], 101039220 [MHC2], 101039757 [MHC2], 101040088 [MHC2], 101041326 [MHC2], 101041640 [MHC2], 101052651 [MHC2], 101052879 [MHC2], 101052977 [MHC2], 101053201 [MHC2], 101053828 [MHC2], 101054155 [MHC2], 101054478 [MHC2], 104650606 [MHC2]).
* The complex of SRF + ELK4 group (ELK4, ELK1, SPI1, ETS1, ETS2) induces expression of FOS, EGR1, FOSL1 and EGR2.
* TCF3 induces expression of POLB, LCK, BAX and CDKN2C.
* MYC induces expression of TERT.

Genes:
* FDPS (101046369): farnesyl diphosphate synthase [K00787; EC 2.5.1.1, 2.5.1.10]
* PIK3CB (101027982): phosphatidylinositol 4,5-bisphosphate 3-kinase catalytic subunit beta isoform isoform X1 [K00922; EC 2.7.1.153]
* PIK3CA (101029768): phosphatidylinositol 4,5-bisphosphate 3-kinase catalytic subunit alpha isoform [K00922; EC 2.7.1.153]
* PIK3CD (101052779): phosphatidylinositol 4,5-bisphosphate 3-kinase catalytic subunit delta isoform isoform X1 [K00922; EC 2.7.1.153]
* PTEN (101039215): phosphatidylinositol 3,4,5-trisphosphate 3-phosphatase and dual-specificity protein phosphatase PTEN [K01110; EC 3.1.3.16, 3.1.3.48, 3.1.3.67]
* MMP7 (101053487): matrilysin [K01397; EC 3.4.24.23]
* CDK4 (101040767): cyclin-dependent kinase 4 [K02089; EC 2.7.11.22]
* BAX (101050177): apoptosis regulator BAX [K02159]
* BUB3 (101053907): mitotic checkpoint protein BUB3 [K02180]
* CDK2 (101053477): cyclin-dependent kinase 2 [K02206; EC 2.7.11.22]
* CHEK1 (101044792): serine/threonine-protein kinase Chk1 [K02216; EC 2.7.11.1]
* POLB (101046175): DNA polymerase beta [K02330; EC 2.7.7.7, 4.2.99.-]
* ESPL1 (101048054): separin [K02365; EC 3.4.22.49]
* MAD2L1 (101036641): mitotic spindle assembly checkpoint protein MAD2A [K02537]
* NFKB1 (101035787): nuclear factor NF-kappa-B p105 subunit isoform X1 [K02580]
* PIK3R1 (101032496): phosphatidylinositol 3-kinase regulatory subunit alpha isoform X1 [K02649]
* PIK3R2 (101033359): phosphatidylinositol 3-kinase regulatory subunit beta [K02649]
* PIK3R3 (101050592): phosphatidylinositol 3-kinase regulatory subunit gamma isoform X1 [K02649]
* ETS1 (101036161): protein C-ets-1 [K02678]
* HRAS (101047663): GTPase HRas isoform X2 [K02833]
* TBPL2 (101038765): TATA box-binding protein-like protein 2 [K03120]
* TBP (101040658): TATA-box-binding protein [K03120]
* TBPL1 (101046128): TATA box-binding protein-like protein 1 [K03120]
* TNF (101031357): tumor necrosis factor isoform X2 [K03156]
* TNFRSF1A (104649955): tumor necrosis factor receptor superfamily member 1A isoform X1 [K03158]
* LTBR (101042344): lymphotoxin beta receptor TNFR superfamily member 3 [K03159]
* CD40 (101037196): tumor necrosis factor receptor superfamily member 5 isoform X1 [K03160]
* ANAPC1 (101028054): anaphase-promoting complex subunit 1 [K03348]
* ANAPC2 (101053497): anaphase-promoting complex subunit 2 [K03349]
* CDC27 (101030829): cell division cycle protein 27 homolog isoform X1 [K03350]
* ANAPC4 (101049272): anaphase-promoting complex subunit 4 isoform X2 [K03351]
* ANAPC5 (101045597): anaphase-promoting complex subunit 5 isoform X1 [K03352]
* CDC16 (101045358): cell division cycle protein 16 homolog [K03353]
* ANAPC7 (101052047): LOW QUALITY PROTEIN: anaphase-promoting complex subunit 7 [K03354]
* CDC23 (101043458): cell division cycle protein 23 homolog [K03355]
* ANAPC10 (101038218): anaphase-promoting complex subunit 10 isoform X1 [K03357]
* 104651978: anaphase-promoting complex subunit 11 [K03358]
* CDC20 (101044216): cell division cycle protein 20 homolog isoform X1 [K03363]
* 101034152: cAMP-dependent protein kinase catalytic subunit gamma-like [K04345; EC 2.7.11.11]
* PRKACA (101036705): cAMP-dependent protein kinase catalytic subunit alpha isoform X1 [K04345; EC 2.7.11.11]
* PRKACG (101043989): cAMP-dependent protein kinase catalytic subunit gamma isoform X1 [K04345; EC 2.7.11.11]
* PRKACB (101047300): cAMP-dependent protein kinase catalytic subunit beta isoform X1 [K04345; EC 2.7.11.11]
* PPP3CB (101032266): serine/threonine-protein phosphatase 2B catalytic subunit beta isoform isoform X1 [K04348; EC 3.1.3.16]
* PPP3CA (101035788): serine/threonine-protein phosphatase 2B catalytic subunit alpha isoform isoform X1 [K04348; EC 3.1.3.16]
* PPP3CC (101045514): serine/threonine-protein phosphatase 2B catalytic subunit gamma isoform isoform X4 [K04348; EC 3.1.3.16]
* MAP2K1 (101040361): dual specificity mitogen-activated protein kinase kinase 1 [K04368; EC 2.7.12.2]
* MAP2K2 (101036151): dual specificity mitogen-activated protein kinase kinase 2 [K04369; EC 2.7.12.2]
* MAPK3 (101038546): mitogen-activated protein kinase 3 [K04371; EC 2.7.11.24]
* MAPK1 (101043202): mitogen-activated protein kinase 1 [K04371; EC 2.7.11.24]
* ATF4 (101034435): cyclic AMP-dependent transcription factor ATF-4 [K04374]
* ELK1 (101045005): ETS domain-containing protein Elk-1 [K04375]
* ELK4 (101035410): ETS domain-containing protein Elk-4 isoform X1 [K04376]
* MYC (101047066): myc proto-oncogene protein isoform X2 [K04377]
* SRF (101031422): serum response factor [K04378]
* FOS (101046701): proto-oncogene c-Fos [K04379]
* IL1R1 (101031937): interleukin-1 receptor type 1 [K04386]
* IL1R2 (101032260): LOW QUALITY PROTEIN: interleukin-1 receptor type 2 [K04387]
* TGFBR2 (101034142): TGF-beta receptor type-2 isoform X2 [K04388; EC 2.7.11.30]
* MAP3K1 (101054366): mitogen-activated protein kinase kinase kinase 1 [K04416; EC 2.7.11.25]
* MAP3K3 (101035755): mitogen-activated protein kinase kinase kinase 3 isoform X2 [K04421; EC 2.7.11.25]
* 101043439: LOW QUALITY PROTEIN: mitogen-activated protein kinase kinase kinase 3-like [K04421; EC 2.7.11.25]
* MAP2K4 (101037589): dual specificity mitogen-activated protein kinase kinase 4 [K04430; EC 2.7.12.2]
* MAPK9 (101027742): mitogen-activated protein kinase 9 isoform X4 [K04440; EC 2.7.11.24]
* MAPK8 (101039160): mitogen-activated protein kinase 8 isoform X1 [K04440; EC 2.7.11.24]
* MAPK10 (101048066): mitogen-activated protein kinase 10 isoform X1 [K04440; EC 2.7.11.24]
* JUN (101043809): transcription factor AP-1 [K04448]
* ATF2 (101035834): cyclic AMP-dependent transcription factor ATF-2 isoform X1 [K04450]
* TP53 (101043647): cellular tumor antigen p53 [K04451]
* AKT1 (101034861): RAC-alpha serine/threonine-protein kinase [K04456; EC 2.7.11.1]
* AKT2 (101040766): RAC-beta serine/threonine-protein kinase isoform X1 [K04456; EC 2.7.11.1]
* AKT3 (101045714): RAC-gamma serine/threonine-protein kinase isoform X1 [K04456; EC 2.7.11.1]
* MAP3K14 (101044826): mitogen-activated protein kinase kinase kinase 14 [K04466; EC 2.7.11.25]
* CHUK (101044006): inhibitor of nuclear factor kappa-B kinase subunit alpha [K04467; EC 2.7.11.10]
* NFKB2 (101027608): nuclear factor NF-kappa-B p100 subunit [K04469]
* EP300 (101033803): histone acetyltransferase p300 [K04498; EC 2.3.1.48]
* CREBBP (101050224): CREB-binding protein isoform X1 [K04498; EC 2.3.1.48]
* SMAD2 (101040653): mothers against decapentaplegic homolog 2 [K04500]
* SMAD4 (101032066): mothers against decapentaplegic homolog 4 [K04501]
* FOSL1 (101044322): fos-related antigen 1 [K04502]
* CCND1 (101047858): G1/S-specific cyclin-D1 isoform X1 [K04503]
* BCL2L1 (101039294): bcl-2-like protein 1 isoform X1 [K04570]
* TGFBR1 (101030583): TGF-beta receptor type-1 [K04674; EC 2.7.11.30]
* CDKN2B (101030939): cyclin-dependent kinase 4 inhibitor B [K04685]
* XIAP (101031174): E3 ubiquitin-protein ligase XIAP [K04725; EC 2.3.2.27]
* ATM (101040534): serine-protein kinase ATM [K04728; EC 2.7.11.1]
* NFKBIA (101048714): NF-kappa-B inhibitor alpha [K04734]
* RELA (101035406): transcription factor p65 [K04735]
* IL2RA (101036589): interleukin-2 receptor subunit alpha isoform X1 [K05068]
* IL2RB (101030332): interleukin-2 receptor subunit beta [K05069]
* IL2RG (101047979): cytokine receptor common subunit gamma isoform X1 [K05070]
* IL15RA (101036913): interleukin-15 receptor subunit alpha [K05074]
* TNFRSF13C (101029370): tumor necrosis factor receptor superfamily member 13C [K05151]
* IL6 (101034757): interleukin-6 [K05405]
* CSF2 (101043583): granulocyte-macrophage colony-stimulating factor [K05427]
* IL2 (101028427): interleukin-2 [K05429]
* IL15 (101043435): interleukin-15 [K05433]
* LTA (101032617): lymphotoxin-alpha [K05468]
* ITGAL (101049788): integrin alpha-L [K05718]
* TSPO2 (101031017): translocator protein [K05770]
* LCK (101041579): tyrosine-protein kinase Lck isoform X2 [K05856; EC 2.7.10.2]
* VDAC1 (101031406): voltage-dependent anion-selective channel protein 1 [K05862]
* 104649961: LOW QUALITY PROTEIN: voltage-dependent anion-selective channel protein 1-like [K05862]
* 101030497: LOW QUALITY PROTEIN: ADP/ATP translocase 2-like [K05863]
* SLC25A31 (101034520): ADP/ATP translocase 4 [K05863]
* 101036833: ADP/ATP translocase 3 [K05863]
* 101037746: LOW QUALITY PROTEIN: ADP/ATP translocase 3-like [K05863]
* SLC25A6 (101039411): ADP/ATP translocase 3 [K05863]
* SLC25A4 (101043018): LOW QUALITY PROTEIN: ADP/ATP translocase 1 [K05863]
* 101048239: LOW QUALITY PROTEIN: ADP/ATP translocase 3-like [K05863]
* CREB1 (101034085): cyclic AMP-responsive element-binding protein 1 isoform X1 [K05870]
* KAT2B (101035750): histone acetyltransferase KAT2B [K06062; EC 2.3.1.48]
* KAT2A (101044914): histone acetyltransferase KAT2A [K06062; EC 2.3.1.48]
* PPP3R2 (101039659): calcineurin subunit B type 2 [K06268]
* PPP3R1 (104650539): calcineurin subunit B type 1 [K06268]
* TLN2 (101038605): talin-2 isoform X1 [K06271]
* TLN1 (101050642): talin-1 isoform X4 [K06271]
* CD3D (101029738): T-cell surface glycoprotein CD3 delta chain [K06450]
* CD3E (101030803): T-cell surface glycoprotein CD3 epsilon chain [K06451]
* CD3G (101029105): T-cell surface glycoprotein CD3 gamma chain [K06452]
* CD4 (101028824): T-cell surface glycoprotein CD4 [K06454]
* ITGB2 (101053620): integrin beta-2 [K06464]
* ICAM1 (101054438): intercellular adhesion molecule 1 [K06490]
* RB1 (101038309): retinoblastoma-associated protein [K06618]
* E2F3 (101034207): transcription factor E2F3 isoform X1 [K06620]
* 101038444: cyclin-dependent kinase inhibitor 2A [K06621]
* CDKN2C (101041782): cyclin-dependent kinase 4 inhibitor C [K06622]
* CDKN1A (101041919): cyclin-dependent kinase inhibitor 1 isoform X2 [K06625]
* CCNE2 (101036684): G1/S-specific cyclin-E2 [K06626]
* CCNE1 (101052282): G1/S-specific cyclin-E1 [K06626]
* CCNA1 (101040909): cyclin-A1 [K06627]
* CCNA2 (104652690): cyclin-A2 [K06627]
* 101036206: LOW QUALITY PROTEIN: securin-like [K06635]
* PTTG1 (101040159): securin [K06635]
* PTTG2 (104651299): LOW QUALITY PROTEIN: securin-2 [K06635]
* BUB1B (101052819): mitotic checkpoint serine/threonine-protein kinase BUB1 beta [K06637; EC 2.7.11.1]
* ATR (101043200): serine/threonine-protein kinase ATR [K06640; EC 2.7.11.1]
* CHEK2 (101051768): serine/threonine-protein kinase Chk2 [K06641; EC 2.7.11.1]
* MAD1L1 (101035986): mitotic spindle assembly checkpoint protein MAD1 [K06679]
* NRP1 (101039855): neuropilin-1 isoform X1 [K06724]
* 101032412: patr class I histocompatibility antigen, A-126 alpha chain-like isoform X1 [K06751]
* 101033054: class I histocompatibility antigen, Gogo-B*0103 alpha chain-like [K06751]
* 101040568: patr class I histocompatibility antigen, A-126 alpha chain-like isoform X1 [K06751]
* 101040674: patr class I histocompatibility antigen, A-2 alpha chain-like [K06751]
* 101040877: class I histocompatibility antigen, Gogo-C*0202 alpha chain-like isoform X1 [K06751]
* 101041111: patr class I histocompatibility antigen, A-2 alpha chain-like [K06751]
* 101042893: LOW QUALITY PROTEIN: saoe class I histocompatibility antigen, A alpha chain-like [K06751]
* 101043856: patr class I histocompatibility antigen, A-2 alpha chain-like [K06751]
* 101044935: LOW QUALITY PROTEIN: popy class I histocompatibility antigen, alpha chain E [K06751]
* 101046108: HLA class I histocompatibility antigen, B-27 alpha chain-like [K06751]
* 101050220: LOW QUALITY PROTEIN: saoe class I histocompatibility antigen, A alpha chain-like [K06751]
* 101050865: patr class I histocompatibility antigen, A-2 alpha chain-like [K06751]
* 104650390: class I histocompatibility antigen, B alpha chain-like [K06751]
* 104650398: putative HLA class I histocompatibility antigen, alpha chain H [K06751]
* 101034208: HLA class II histocompatibility antigen, DRB1-9 beta chain-like [K06752]
* 101034517: HLA class II histocompatibility antigen, DRB1-4 beta chain-like isoform X1 [K06752]
* 101038711: HLA class II histocompatibility antigen, DM beta chain isoform X1 [K06752]
* 101039220: HLA class II histocompatibility antigen, DP beta 1 chain [K06752]
* 101039757: HLA class II histocompatibility antigen, DO alpha chain [K06752]
* 101040088: HLA class II histocompatibility antigen, DP alpha 1 chain isoform X1 [K06752]
* 101041326: HLA class II histocompatibility antigen, DRB1-4 beta chain-like [K06752]
* 101041640: mamu class II histocompatibility antigen, DR alpha chain [K06752]
* 101052651: HLA class II histocompatibility antigen, DQ beta 2 chain-like [K06752]
* 101052879: HLA class II histocompatibility antigen, DRB1-4 beta chain-like [K06752]
* 101052977: H-2 class II histocompatibility antigen, E-S beta chain-like [K06752]
* 101053201: HLA class II histocompatibility antigen, DQ beta 1 chain isoform X4 [K06752]
* 101053828: HLA class II histocompatibility antigen, DQ beta 1 chain-like isoform X2 [K06752]
* 101054155: HLA class II histocompatibility antigen, DQ alpha 1 chain-like [K06752]
* 101054478: HLA class II histocompatibility antigen, DQ alpha 2 chain isoform X1 [K06752]
* 104650606: HLA class II histocompatibility antigen, DM alpha chain [K06752]
* IKBKB (101052971): inhibitor of nuclear factor kappa-B kinase subunit beta [K07209; EC 2.7.11.10]
* IKBKG (101043425): NF-kappa-B essential modulator isoform X1 [K07210]
* SLC2A1 (101049410): solute carrier family 2, facilitated glucose transporter member 1 [K07299]
* KRAS (101047035): GTPase KRas isoform X1 [K07827]
* NRAS (101036877): GTPase NRas [K07828]
* RAN (101043259): GTP-binding nuclear protein Ran [K07936]
* 101046456: LOW QUALITY PROTEIN: GTP-binding nuclear protein Ran-like [K07936]
* ADCY1 (101027981): adenylate cyclase type 1 isoform X1 [K08041; EC 4.6.1.1]
* ADCY2 (101043334): adenylate cyclase type 2 [K08042; EC 4.6.1.1]
* ADCY3 (101040601): adenylate cyclase type 3 [K08043; EC 4.6.1.1]
* ADCY4 (101044688): adenylate cyclase type 4 isoform X2 [K08044; EC 4.6.1.1]
* ADCY5 (101049747): adenylate cyclase type 5 isoform X1 [K08045; EC 4.6.1.1]
* ADCY6 (101037803): adenylate cyclase type 6 isoform X2 [K08046; EC 4.6.1.1]
* ADCY7 (101032672): adenylate cyclase type 7 isoform X1 [K08047; EC 4.6.1.1]
* ADCY8 (101034552): adenylate cyclase type 8 [K08048; EC 4.6.1.1]
* ADCY9 (101052034): adenylate cyclase type 9 isoform X2 [K08049; EC 4.6.1.1]
* CANX (101030099): calnexin [K08054]
* B2M (101047890): beta-2-microglobulin isoform X2 [K08055]
* CALR (101043082): calreticulin [K08057]
* NFYB (101040468): nuclear transcription factor Y subunit beta [K08065]
* TRRAP (101042611): transformation/transcription domain-associated protein isoform X7 [K08874]
* CREB5 (101054090): cyclic AMP-responsive element-binding protein 5 isoform X1 [K09047]
* CREB3L3 (101036473): cyclic AMP-responsive element-binding protein 3-like protein 3 isoform X1 [K09048]
* CREB3L4 (101041199): cyclic AMP-responsive element-binding protein 3-like protein 4 isoform X4 [K09048]
* CREB3L2 (101042795): cyclic AMP-responsive element-binding protein 3-like protein 2 isoform X1 [K09048]
* CREB3L1 (101044974): cyclic AMP-responsive element-binding protein 3-like protein 1 [K09048]
* CREB3 (101052885): cyclic AMP-responsive element-binding protein 3 [K09048]
* ATF6B (101047355): LOW QUALITY PROTEIN: cyclic AMP-dependent transcription factor ATF-6 beta [K09049]
* TCF3 (101028931): transcription factor E2-alpha isoform X2 [K09063]
* EGR1 (101040906): early growth response protein 1 [K09203]
* RELB (101051249): transcription factor RelB [K09253]
* MSX2 (101033932): homeobox protein MSX-2 [K09341]
* E2F2 (101042612): transcription factor E2F2 [K09389]
* SPI1 (101028746): transcription factor PU.1 isoform X2 [K09438]
* CCND2 (101049141): G1/S-specific cyclin-D2 [K10151]
* CCND3 (101047749): G1/S-specific cyclin-D3 isoform X1 [K10152]
* 101031681: uncharacterized protein LOC101031681 [K10785]
* TERT (101033079): telomerase reverse transcriptase [K11126; EC 2.7.7.49]
* JAK1 (101031615): tyrosine-protein kinase JAK1 [K11217; EC 2.7.10.2]
* JAK3 (101034707): LOW QUALITY PROTEIN: tyrosine-protein kinase JAK3 [K11218; EC 2.7.10.2]
* 101049987: signal transducer and activator of transcription 5A [K11223]
* STAT5B (101043203): signal transducer and activator of transcription 5B isoform X1 [K11224]
* KAT5 (101041150): histone acetyltransferase KAT5 isoform X4 [K11304; EC 2.3.1.48]
* DLG1 (101032502): disks large homolog 1 isoform X2 [K12076]
* ANAPC13 (101042490): anaphase-promoting complex subunit 13 [K12456]
* EGR2 (101032312): E3 SUMO-protein ligase EGR2 isoform X1 [K12496]
* TGFB1 (101047980): transforming growth factor beta-1 isoform X2 [K13375]
* TGFB2 (101044624): transforming growth factor beta-2 isoform X2 [K13376]
* TGFB3 (101048819): transforming growth factor beta-3 isoform X1 [K13377]
* XPO1 (101045531): exportin-1 [K14290]
* VDAC2 (101038914): voltage-dependent anion-selective channel protein 2 [K15040]
* VDAC3 (101045138): voltage-dependent anion-selective channel protein 3 isoform X2 [K15041]
* RANBP3 (101047524): Ran-binding protein 3 [K15304]
* VAC14 (101050506): vacuole morphology and inheritance protein 14 [K15305]
* RANBP1 (101037691): Ran-binding protein 1 [K15306]
* 101042250: Ran-binding protein 1 [K15306]
* GPS2 (101033278): G protein pathway suppressor 2 [K15307]
* ZFP36 (101034302): tristetraprolin [K15308]
* CRTC1 (101036511): CREB-regulated transcription coactivator 1 [K15309]
* 101038725: CREB-regulated transcription coactivator 1 [K15309]
* CRTC2 (101040859): CREB-regulated transcription coactivator 2 isoform X2 [K16333]
* CRTC3 (101048796): CREB-regulated transcription coactivator 3 [K16334]
* NFATC2 (101049490): nuclear factor of activated T-cells, cytoplasmic 2 isoform X1 [K17332]
* NFATC3 (101040060): nuclear factor of activated T-cells, cytoplasmic 3 isoform X1 [K17333]
* NFATC4 (101043069): nuclear factor of activated T-cells, cytoplasmic 4 isoform X1 [K17334]
* E2F1 (101029045): transcription factor E2F1 [K17454]
* 101027967: LOW QUALITY PROTEIN: G2/mitotic-specific cyclin-B2-like [K21770]
* CCNB2 (101044389): G2/mitotic-specific cyclin-B2 [K21770]
* ETS2 (101045985): protein C-ets-2 [K21932]
* SMAD3 (101039593): mothers against decapentaplegic homolog 3 isoform X1 [K23605]
* ANAPC15 (101053798): anaphase-promoting complex subunit 15 [K25228]
* ANAPC16 (101034420): anaphase-promoting complex subunit 16 [K25229]
